MapMan bin: Redox homeostasis > ascorbate-based redox regulation > dehydroascorbate reductase (DHAR)
Species: Marchantia polymorpha
Database: MapMan bin assignment (MapMan store resource 538)
Identifier: 10.5.5
Parent bin: Redox homeostasis > ascorbate-based redox regulation

Genes assigned to this bin (2):
- mapoly0085s0095
- mapoly0082s0046
